A KEGG organism pathway
Organism: Candidatus Blochmanniella pennsylvanica (Prokaryotes > Bacteria > Enterobacteria > Blochmanniella)
Derived from the reference map by orthology, which does not show that the pathway is active here.

## Genes
  rpsA (BPEN_391): 30S ribosomal subunit protein S1 [K02945]
  rpsB (BPEN_279): 30S ribosomal subunit protein S2 [K02967]
  rpsC (BPEN_204): 30S ribosomal subunit protein S3 [K02982]
  rpsD (BPEN_222): 30S ribosomal subunit protein S4 [K02986]
  rpsE (BPEN_215): 30S ribosomal subunit protein S5 [K02988]
  rpsF (BPEN_088): 30S ribosomal subunit protein S6 [K02990]
  rpsG (BPEN_586): 30S ribosomal subunit protein S7 [K02992]
  rpsH (BPEN_212): 30S ribosomal subunit protein S8 [K02994]
  rpsI (BPEN_051): 30S ribosomal subunit protein S9 [K02996]
  rpsJ (BPEN_197): 30S ribosomal subunit protein S10 [K02946]
  rpsK (BPEN_221): 30S ribosomal subunit protein S11 [K02948]
  rpsL (BPEN_587): 30S ribosomal subunit protein S12 [K02950]
  rpsM (BPEN_220): 30S ribosomal subunit protein S13 [K02952]
  rpsN (BPEN_211): 30S ribosomal subunit protein S14 [K02954]
  rpsO (BPEN_111): 30S ribosomal subunit protein S15 [K02956]
  rpsP (BPEN_179): 30S ribosomal subunit protein S16 [K02959]
  rpsQ (BPEN_207): 30S ribosomal subunit protein S17 [K02961]
  rpsR (BPEN_089): 30S ribosomal subunit protein S18 [K02963]
  rpsS (BPEN_202): 30S ribosomal subunit protein S19 [K02965]
  rpsT (BPEN_120): 30S ribosomal subunit protein S20 [K02968]
  rpsU (BPEN_059): 30S ribosomal subunit protein S21 [K02970]
  rplA (BPEN_580): 50S ribosomal subunit protein L1 [K02863]
  rplB (BPEN_201): 50S ribosomal subunit protein L2 [K02886]
  rplC (BPEN_198): 50S ribosomal subunit protein L3 [K02906]
  rplD (BPEN_199): 50S ribosomal subunit protein L4 [K02926]
  rplE (BPEN_210): 50S ribosomal subunit protein L5 [K02931]
  rplF (BPEN_213): 50S ribosomal subunit protein L6 [K02933]
  rplL (BPEN_578): 50S ribosomal subunit protein L7/L12 [K02935]
  rplI (BPEN_090): 50S ribosomal subunit protein L9 [K02939]
  rplJ (BPEN_579): 50S ribosomal subunit protein L10 [K02864]
  rplK (BPEN_581): 50S ribosomal subunit protein L11 [K02867]
  rplM (BPEN_050): 50S ribosomal subunitprotein L13 [K02871]
  rplN (BPEN_208): 50S ribosomal subunit protein L14 [K02874]
  rplO (BPEN_217): 50S ribosomal subunit protein L15 [K02876]
  rplP (BPEN_205): 50S ribosomal subunit protein L16 [K02878]
  rplQ (BPEN_224): 50S ribosomal subunit protein L17 [K02879]
  rplR (BPEN_214): 50S ribosomal subunit protein L18 [K02881]
  rplS (BPEN_182): 50S ribosomal subunit protein L19 [K02884]
  rplT (BPEN_365): 50S ribosomal subunit protein L20 [K02887]
  rplU (BPEN_096): 50S ribosomal subunit protein L21 [K02888]
  rplV (BPEN_203): 50S ribosomal subunit protein L22 [K02890]
  rplW (BPEN_200): 50S ribosomal subunit protein L23 [K02892]
  rplX (BPEN_209): 50S ribosomal subunit protein L24 [K02895]
  rplY (BPEN_488): 50S ribosomal subunit protein L25 [K02897]
  rpmA (BPEN_097): 50S ribosomal subunit protein L27 [K02899]
  rpmB (BPEN_636): 50S ribosomal subunit protein L28 [K02902]
  rpmC (BPEN_206): 50S ribosomal subunit protein L29 [K02904]
  rpmE (BPEN_621): 50S ribosomal subunit protein L31 [K02909]
  rpmF (BPEN_420): 50S ribosomal subunit protein L32 [K02911]
  rpmG (BPEN_635): 50S ribosomal subunit protein L33 [K02913]
  rmpH (BPEN_014): 50S ribosomal subunit protein L34 [K02914]
  rpmI (BPEN_364): 50S ribosomal subunit protein L35 [K02916]
  rmpJ (BPEN_219): 50S ribosomal subunit protein L36 [K02919]
  rrs (BPEN_572): 16S ribosomal RNA [K01977]
  rrl (BPEN_574): 23S ribosomal RNA [K01980]
  rrf (BPEN_229): 5S ribosomal RNA [K01985]

This pathway is Ribosome - Candidatus Blochmanniella pennsylvanica.
KEGG pathway bpn03010
Class: Genetic Information Processing > Translation
